Organism: Erigeron canadensis
Source: MapMan bin assignment (PLAZA 5.0)

Genes assigned to this bin (1):
- ECA247G0282

MapMan bin: RNA processing > RNA 3'-end processing > mRNA polyadenylation > Cleavage Stimulatory Factor (CstF) complex > component CstF64/Rna15
Identifier: 16.3.1.3.2
Parent bin: RNA processing > RNA 3'-end processing > mRNA polyadenylation > Cleavage Stimulatory Factor (CstF) complex
